Glycolysis in Thermoanaerobacterium aotearoense SCUT27

Class: Carbohydrate degradation. Proteins placed by automatic annotation (unreviewed entries).

Sub-pathway: D-glyceraldehyde 3-phosphate and glycerone phosphate from D-glucose
Step 2 of 4: glucose-6-phosphate isomerase (EC 5.3.1.9). Genes: pgi (V518_1366, W9EBB9)
  alpha-D-glucose 6-phosphate = beta-D-fructose 6-phosphate [RHEA:11816]
Step 3 of 4: 6-phosphofructokinase (EC 2.7.1.11). Genes: pfkA (V518_2710, W9E7A3)
  beta-D-fructose 6-phosphate + ATP = beta-D-fructose 1,6-bisphosphate + ADP + H(+) [RHEA:16109]

Sub-pathway: D-glyceraldehyde 3-phosphate from glycerone phosphate
Step 1 of 1: triose-phosphate isomerase (EC 5.3.1.1). Genes: tpiA (V518_2107, W9E7X6)
  D-glyceraldehyde 3-phosphate = dihydroxyacetone phosphate [RHEA:18585]

Sub-pathway: pyruvate from D-glyceraldehyde 3-phosphate
Step 2 of 5: phosphoglycerate kinase (EC 2.7.2.3). Genes: pgk (V518_2108, W9E7V3)
  (2R)-3-phosphoglycerate + ATP = (2R)-3-phospho-glyceroyl phosphate + ADP [RHEA:14801]
Step 3 of 5: phosphoglycerate mutase (2,3-diphosphoglycerate-dependent) (EC 5.4.2.11); phosphoglycerate mutase (2,3-diphosphoglycerate-independent) (EC 5.4.2.12). Genes: gpmI (V518_2106, W9E9I2)
  (2R)-2-phosphoglycerate = (2R)-3-phosphoglycerate [RHEA:15901]
Step 4 of 5: phosphopyruvate hydratase (EC 4.2.1.11). Genes: eno (V518_2105, W9E9Z1)
  (2R)-2-phosphoglycerate = phosphoenolpyruvate + H2O [RHEA:10164]
Step 5 of 5: pyruvate kinase (EC 2.7.1.40). Genes: V518_2711 (W9E765)
  pyruvate + ATP = phosphoenolpyruvate + ADP + H(+) [RHEA:18157]
